One subsystem of EMBL GEMs Proteiniborus ethanoligenes DSM 21650, a genome-scale metabolic model of Proteiniborus ethanoligenes DSM 21650: 4 reactions and 10 genes.
The model file names no subsystems; reactions are grouped by the subsystem or pathway that their identifiers have in BiGG, VMH, KEGG or MetaCyc, so a group may be only a fragment of its pathway.

1. Isobutyryl-CoA mutase, EC 5.4.99.13
   Butanoyl-CoA <=> Isobutyryl-CoA  (cytosol)
   Genes: WP_091726432.1 and WP_091726435.1

2. 2-ketoglutarate ferredoxin oxidoreductase
   2-Oxoglutarate + CoA + Ferredoxin (oxidized form 4:2) => CO2 + H+ + Succinyl-CoA + Ferredoxin (reduced form 4:2)  (cytosol)
   Genes: WP_091728277.1 and WP_091728279.1 and WP_091728282.1 and WP_091728335.1

3. 3-oxoacid CoA-transferase (Succinyl-CoA: acetoacetate), EC 2.8.3.5
   Acetoacetate + Succinyl-CoA => Acetoacetyl-CoA + Succinate  (cytosol)
   Genes: WP_091727097.1 or WP_091728669.1 or WP_091732712.1

4. Pyruvate,phosphate dikinase., EC 2.7.9.1
   ATP + Phosphate + Pyruvate => AMP + H+ + Phosphoenolpyruvate + Diphosphate  (cytosol)
   Genes: WP_091730427.1

Subsystem: Central Metabolism